Organism: Setaria viridis
Source: MapMan bin assignment (PLAZA 5.0)

Genes assigned to this bin (7):
LOC117861535 Sevir.2G100300 LOC117849522 LOC117840697 LOC117854780 LOC117859633 LOC117862738

MapMan bin: Photosynthesis > photophosphorylation > linear electron flow > ferredoxin electron carrier activities > NADP-reduction-targeted ferredoxin (Fd)
Identifier: 1.1.5.1.1
Parent bin: Photosynthesis > photophosphorylation > linear electron flow > ferredoxin electron carrier activities
